# Cell cycle organisation > mitosis and meiosis > chromatin condensation > condensin II complex

Organism: Daucus carota
Source: MapMan bin assignment (PLAZA 5.0)

Cell cycle organisation > mitosis and meiosis > chromatin condensation > condensin II complex > component CAP-D2B (1):
DCAR_002468

Cell cycle organisation > mitosis and meiosis > chromatin condensation > condensin II complex > component CAP-G2 (1):
DCAR_010826

Cell cycle organisation > mitosis and meiosis > chromatin condensation > condensin II complex > component CAP-H2 (3):
- DCAR_023300
- DCAR_030505
- DCAR_031703

Identifier: 13.3.1.3
Parent bin: Cell cycle organisation > mitosis and meiosis > chromatin condensation
Child terms with annotated genes: Cell cycle organisation > mitosis and meiosis > chromatin condensation > condensin II complex > component CAP-D2B (1); Cell cycle organisation > mitosis and meiosis > chromatin condensation > condensin II complex > component CAP-G2 (1); Cell cycle organisation > mitosis and meiosis > chromatin condensation > condensin II complex > component CAP-H2 (3)
